# Homologous recombination - Spiroplasma diminutum
KEGG pathway sdi03440
Organism: Spiroplasma diminutum (Prokaryotes > Bacteria > Mycoplasmatota > Spiroplasma)
The steps and any description are KEGG's general ones. This genome's genes are matched to them by orthology.
Class: Genetic Information Processing > Replication and repair

Genes
  SDIMI_v3c02720: single-stranded DNA-binding protein [K03111]
  ssbA (SDIMI_v3c00220): single-strand DNA-binding protein [K03111]
  recO (SDIMI_v3c05850): DNA repair protein recO [K03584]
  recR (SDIMI_v3c00080): recombination protein RecR [K06187]
  recA (SDIMI_v3c02610): recombinase A [K03553]
  polA (SDIMI_v3c07080): DNA polymerase I [K02335; EC 2.7.7.7]
  ruvA (SDIMI_v3c04010): Holliday junction DNA helicase RuvA [K03550]
  ruvB (SDIMI_v3c04020): Holliday junction DNA helicase RuvB [K03551; EC 5.6.2.4]
  recD (SDIMI_v3c03910): exodeoxyribonuclease V subunit alpha [K03581; EC 3.1.11.5]
  dnaE (SDIMI_v3c07090): DNA polymerase III subunit alpha [K02337; EC 2.7.7.7]
  polC (SDIMI_v3c05970): DNA polymerase III subunit alpha (PolC) [K03763; EC 2.7.7.7]
  dnaN (SDIMI_v3c00020): DNA polymerase III subunit beta [K02338; EC 2.7.7.7]
  dnaX (SDIMI_v3c00070): DNA polymerase III subunits gamma and tau [K02343; EC 2.7.7.7]
  holA (SDIMI_v3c04620): DNA polymerase III subunit delta [K02340; EC 2.7.7.7]
  holB (SDIMI_v3c00100): DNA polymerase III subunit delta' [K02341; EC 2.7.7.7]
